MapMan bin: Lipid metabolism > lipid degradation > phospholipase activities > phospholipase C activities
Species: Medicago truncatula
Database: MapMan bin assignment (PLAZA 5.0)
Identifier: 5.7.2.3
Parent bin: Lipid metabolism > lipid degradation > phospholipase activities
Child terms with annotated genes: Lipid metabolism > lipid degradation > phospholipase activities > phospholipase C activities > phospholipase C (nPLC) (4)

Lipid metabolism > lipid degradation > phospholipase activities > phospholipase C activities > phospholipase C (nPLC) (4):
- Medtr3g040680
- Medtr3g099120
- Medtr3g463760
- Medtr8g010590
